A KEGG organism pathway
Organism: Luteimonas yindakuii (Prokaryotes > Bacteria > other Gammaproteobacteria > Luteimonas)
Projected from a reference pathway through KEGG orthologs, so not all of it need apply to this organism.

Reaction sequence 1
1. Pimeloyl-[acyl-carrier protein] => 8-Amino-7-oxononanoate. Pimeloyl-[acyl-carrier protein] + L-Alanine <=> 8-Amino-7-oxononanoate + Acyl-carrier protein + CO2 (R10124, EC 2.3.1.47). Catalysed by 8-amino-7-oxononanoate synthase: bioF (E5843_00110).
2. New starting compound: Pimeloyl-CoA => 8-Amino-7-oxononanoate. Pimeloyl-CoA + L-Alanine <=> 8-Amino-7-oxononanoate + CoA + CO2 (R03210, EC 2.3.1.47). Catalysed by 8-amino-7-oxononanoate synthase: bioF.
3. 8-Amino-7-oxononanoate => 7,8-Diaminononanoate. S-Adenosyl-L-methionine + 8-Amino-7-oxononanoate <=> S-Adenosyl-4-methylthio-2-oxobutanoate + 7,8-Diaminononanoate (R03231, EC 2.6.1.62). Catalysed by adenosylmethionine---8-amino-7-oxononanoate aminotransferase: E5843_11945.
4. 7,8-Diaminononanoate => Dethiobiotin. ATP + 7,8-Diaminononanoate + CO2 <=> ADP + Orthophosphate + Dethiobiotin (R03182, EC 6.3.3.3). Catalysed by dethiobiotin synthetase: bioD (E5843_02715).
5. Dethiobiotin => Biotin. Dethiobiotin + Sulfur donor + 2 S-Adenosyl-L-methionine + 2 e- + 2 H+ <=> Biotin + 2 L-Methionine + 2 5'-Deoxyadenosine (R01078, EC 2.8.1.6). Catalysed by biotin synthase: bioB (E5843_00120).

Reaction sequence 2 (genes listed for only part of it)
1. Malonyl-[acyl-carrier protein] => Malonyl-[acp] methyl ester. S-Adenosyl-L-methionine + Malonyl-[acyl-carrier protein] <=> S-Adenosyl-L-homocysteine + Malonyl-[acp] methyl ester (R09543, EC 2.1.1.197). Catalysed by malonyl-CoA O-methyltransferase: bioC (E5843_00095), bioD.
2. Malonyl-[acp] methyl ester => 3-Ketoglutaryl-[acp] methyl ester. Malonyl-[acp] methyl ester + Malonyl-[acyl-carrier protein] <=> 3-Ketoglutaryl-[acp] methyl ester + CO2 + Acyl-carrier protein (R10115, EC 2.3.1.179, 2.3.1.41). Catalysed by 3-oxoacyl-[acyl-carrier-protein] synthase I: E5843_13780; 3-oxoacyl-[acyl-carrier-protein] synthase II: fabF (E5843_10400).
3. 3-Ketoglutaryl-[acp] methyl ester => 3-Hydroxyglutaryl-[acp] methyl ester. 3-Ketoglutaryl-[acp] methyl ester + NADPH + H+ <=> 3-Hydroxyglutaryl-[acp] methyl ester + NADP+ (R10116, EC 1.1.1.100). Catalysed by 3-oxoacyl-[acyl-carrier protein] reductase: fabG (E5843_10410), fabG (E5843_13805), E5843_08235.
4. 3-Hydroxyglutaryl-[acp] methyl ester => Enoylglutaryl-[acp] methyl ester. 3-Hydroxyglutaryl-[acp] methyl ester <=> Enoylglutaryl-[acp] methyl ester + H2O (R10117, EC 4.2.1.59). Catalysed by 3-hydroxyacyl-[acyl-carrier-protein] dehydratase: fabZ (E5843_06145).
5. Enoylglutaryl-[acp] methyl ester => Glutaryl-[acp] methyl ester. Reaction R10118. No gene is listed for this step.
6. Glutaryl-[acp] methyl ester => 3-Ketopimeloyl-[acp] methyl ester. Glutaryl-[acp] methyl ester + Malonyl-[acyl-carrier protein] <=> 3-Ketopimeloyl-[acp] methyl ester + CO2 + Acyl-carrier protein (R10119, EC 2.3.1.179, 2.3.1.41). Catalysed by 3-oxoacyl-[acyl-carrier-protein] synthase I: E5843_13780; 3-oxoacyl-[acyl-carrier-protein] synthase II: fabF.
7. 3-Ketopimeloyl-[acp] methyl ester => 3-Hydroxypimeloyl-[acp] methyl ester. 3-Ketopimeloyl-[acp] methyl ester + NADPH + H+ <=> 3-Hydroxypimeloyl-[acp] methyl ester + NADP+ (R10120, EC 1.1.1.100). Catalysed by 3-oxoacyl-[acyl-carrier protein] reductase: fabG, E5843_08235.
8. 3-Hydroxypimeloyl-[acp] methyl ester => Enoylpimeloyl-[acp] methyl ester. 3-Hydroxypimeloyl-[acp] methyl ester <=> Enoylpimeloyl-[acp] methyl ester + H2O (R10121, EC 4.2.1.59). Catalysed by 3-hydroxyacyl-[acyl-carrier-protein] dehydratase: fabZ.
9. Enoylpimeloyl-[acp] methyl ester => Pimeloyl-[acyl-carrier protein] methyl ester. Reaction R10122. No gene is listed for this step.
10. Pimeloyl-[acyl-carrier protein] methyl ester => Pimeloyl-[acyl-carrier protein]. Pimeloyl-[acyl-carrier protein] methyl ester + H2O <=> Pimeloyl-[acyl-carrier protein] + Methanol (R09725, EC 3.1.1.85). Catalysed by pimeloyl-[acyl-carrier protein] methyl ester esterase: bioH (E5843_00100).

Further reactions
8-Amino-7-(carboxyamino)nonanoate => Dethiobiotin. 8-Amino-7-(carboxyamino)nonanoate + ATP <=> Dethiobiotin + ADP + Orthophosphate (R12934, EC 6.3.3.3). Catalysed by dethiobiotin synthetase: bioD.
Biotin => Biotinyl-5'-AMP. ATP + Biotin <=> Diphosphate + Biotinyl-5'-AMP (R01074, EC 6.3.4.15). Catalysed by BirA family transcriptional regulator, biotin operon repressor / biotin---[acetyl-CoA-carboxylase] ligase: birA (E5843_03135).
Biotinyl-5'-AMP => Holo-[carboxylase]. Biotinyl-5'-AMP + Apo-[carboxylase] <=> AMP + Holo-[carboxylase] (R05145, EC 6.3.4.15). Catalysed by BirA family transcriptional regulator, biotin operon repressor / biotin---[acetyl-CoA-carboxylase] ligase: birA.

The pathway described above: Biotin metabolism - Luteimonas yindakuii
KEGG pathway lus00780
Class: Metabolism > Metabolism of cofactors and vitamins

Modules complete in this genome
Biotin biosynthesis, pimeloyl-ACP/CoA => biotin (M00123)
